One subsystem of EMBL GEMs Flexithrix dorotheae DSM 6795, a genome-scale metabolic model of Flexithrix dorotheae DSM 6795: 95 reactions and 60 genes.
The model file names no subsystems; reactions are grouped by the subsystem or pathway that their identifiers have in BiGG, VMH, KEGG or MetaCyc, so a group may be only a fragment of its pathway.

1. Adenylate kinase, EC 2.7.4.3
   AMP + ATP ⇌ 2 ADP  (cytosol)
   Genes: WP_026210324.1

2. Adentylate kinase (GTP), EC 2.7.4.4
   AMP + GTP ⇌ ADP + GDP  (cytosol)
   Genes: WP_020532408.1 or WP_026210324.1

3. Adenylate cyclase, EC 4.6.1.1
   ATP → CAMP + Diphosphate  (cytosol)
   Genes: WP_020528672.1 or WP_020528794.1 or WP_020529782.1 or WP_083925274.1 or (WP_020528672.1 and WP_020533494.1)

4. 3',5'-cyclic-nucleotide phosphodiesterase, EC 3.1.4.53
   CAMP + H2O → AMP + H+  (cytosol)
   Genes: WP_083925197.1

5. AMP nucleosidase, EC 3.2.2.4
   AMP + H2O → Adenine + Alpha-D-Ribose 5-phosphate  (cytosol)
   Genes: WP_020533986.1

6. Adenine deaminase, EC 3.5.4.2
   Adenine + H+ + H2O → Hypoxanthine + Ammonium  (cytosol)
   Genes: WP_020528940.1 or WP_020533702.1 or WP_026210716.1

7. Hypoxanthine dehydrogenase, EC 1.17.1.4
   H2O + Hypoxanthine + NAD+ → H+ + NADH + Xanthine  (cytosol)
   Genes: WP_020527562.1 or WP_020528629.1 or WP_020531750.1 or WP_083925352.1

8. Purine-nucleoside phosphorylase (Xanthosine), EC 2.4.2.1
   Phosphate + Xanthosine ⇌ Alpha-D-Ribose 1-phosphate + Xanthine  (cytosol)
   Genes: WP_020532804.1

9. Purine-nucleoside phosphorylase (Adenosine), EC 2.4.2.1
   Adenosine + Phosphate ⇌ Adenine + Alpha-D-Ribose 1-phosphate  (cytosol)
   Genes: WP_020532804.1

10. Purine-nucleoside phosphorylase (Deoxyadenosine), EC 2.4.2.1
   Deoxyadenosine + Phosphate ⇌ 2-Deoxy-D-ribose 1-phosphate + Adenine  (cytosol)
   Genes: WP_020532804.1

11. Deoxyuridine phosphorylase, EC 2.4.2.4
   Deoxyuridine + Phosphate ⇌ 2-Deoxy-D-ribose 1-phosphate + Uracil  (cytosol)
   Genes: WP_020532804.1

12. Purine-nucleoside phosphorylase (Deoxyguanosine), EC 2.4.2.4
   Deoxyguanosine + Phosphate ⇌ 2-Deoxy-D-ribose 1-phosphate + Guanine  (cytosol)
   Genes: WP_020532804.1

13. Purine-nucleoside phosphorylase (Deoxyinosine), EC 2.4.2.4
   Deoxyinosine + Phosphate ⇌ 2-Deoxy-D-ribose 1-phosphate + Hypoxanthine  (cytosol)
   Genes: WP_020532804.1

14. Hypoxanthine phosphoribosyltransferase (Hypoxanthine), EC 2.4.2.8
   Hypoxanthine + 5-Phospho-alpha-D-ribose 1-diphosphate → IMP + Diphosphate  (cytosol)
   Genes: WP_026210202.1

15. 5'-nucleotidase (IMP), EC 3.1.3.5
   H2O + IMP → Inosine + Phosphate  (cytosol)
   Genes: WP_020530704.1

16. Purine-nucleoside phosphorylase (Inosine), EC 2.4.2.15
   Inosine + Phosphate ⇌ Hypoxanthine + Alpha-D-Ribose 1-phosphate  (cytosol)
   Genes: WP_020532804.1

17. Purine-nucleoside phosphorylase (Guanosine), EC 2.4.2.15
   Guanosine + Phosphate ⇌ Guanine + Alpha-D-Ribose 1-phosphate  (cytosol)
   Genes: WP_020532804.1

18. Guanine deaminase, EC 3.5.4.3
   Guanine + H+ + H2O → Ammonium + Xanthine  (cytosol)
   Genes: WP_020532468.1 or WP_020532737.1

19. Xanthine dehydrogenase, EC 1.17.1.4
   H2O + NAD+ + Xanthine → H+ + NADH + Urate  (cytosol)
   Genes: WP_020527562.1 or WP_020528629.1 or WP_020531750.1 or WP_083925352.1

20. Xanthine phosphoribosyltransferase, EC 2.4.2.8
   5-Phospho-alpha-D-ribose 1-diphosphate + Xanthine → Diphosphate + Xanthosine 5'-phosphate  (cytosol)

21. 5'-nucleotidase (XMP), EC 3.1.3.5
   H2O + Xanthosine 5'-phosphate → Phosphate + Xanthosine  (cytosol)
   Genes: WP_020530704.1

22. Guanine phosphoribosyltransferase, EC 2.4.2.8
   Guanine + 5-Phospho-alpha-D-ribose 1-diphosphate → GMP + Diphosphate  (cytosol)
   Genes: WP_026210202.1

23. Guanylate kinase (GMP:ATP), EC 2.7.4.8
   ATP + GMP ⇌ ADP + GDP  (cytosol)
   Genes: WP_020532408.1

24. 5'-nucleotidase (GMP), EC 3.1.3.5
   GMP + H2O → Guanosine + Phosphate  (cytosol)
   Genes: WP_020530704.1

25. Dihydrouracil dehydrogenase (NAD), EC 1.3.1.1
   5,6-dihydrouracil + NAD+ ⇌ H+ + NADH + Uracil  (cytosol)

26. Uracil phosphoribosyltransferase, EC 2.4.2.9
   5-Phospho-alpha-D-ribose 1-diphosphate + Uracil → Diphosphate + UMP  (cytosol)
   Genes: WP_020527461.1 or WP_020527892.1 or WP_020533677.1

27. 5'-nucleotidase (UMP), EC 3.1.3.5
   H2O + UMP → Phosphate + Uridine  (cytosol)
   Genes: WP_020530704.1 or WP_020531795.1

28. Uridine kinase  ATPUridine, EC 2.7.1.48
   ATP + Uridine → ADP + H+ + UMP  (cytosol)
   Genes: WP_020528587.1

29. UMP kinase, EC 2.7.4.4
   ATP + UMP ⇌ ADP + UDP  (cytosol)
   Genes: WP_020527340.1 or WP_020528406.1

30. Uridine kinase (GTP:Uridine), EC 2.7.1.48
   GTP + Uridine → GDP + H+ + UMP  (cytosol)
   Genes: WP_020528587.1

31. Ap4A synthetase, EC 2.7.7
   2 ATP + H+ → P1,P4-Bis(5'-adenosyl) tetraphosphate + Diphosphate  (cytosol)
   Genes: WP_026210752.1

32. Ap4A hydrolase, EC 3.6.1.41
   P1,P4-Bis(5'-adenosyl) tetraphosphate + H2O → 2 ADP + 2 H+  (cytosol)
   Genes: WP_020530777.1 or WP_020532873.1

33. ATP amine hydrolysis (spontaneous), EC 3.5.4.18
   ATP + H+ + H2O → ITP + Ammonium  (cytosol)
   Genes: none (spontaneous)

34. Adentylate kinase (ITP)
   AMP + ITP ⇌ ADP + IDP  (cytosol)
   Genes: WP_026210324.1

35. Nucleoside-triphosphatase (ITP), EC 3.6.1.5
   H2O + ITP → H+ + IDP + Phosphate  (cytosol)
   Genes: WP_085948296.1

36. Nucleoside triphosphate pyrophosphorylase (itp), EC 3.6.1.8
   H2O + ITP → H+ + IMP + Diphosphate  (cytosol)
   Genes: WP_020526587.1 or WP_020528585.1

37. Cytosine deaminase, EC 3.5.4.1
   Cytosine + H+ + H2O → Ammonium + Uracil  (cytosol)
   Genes: WP_020528513.1

38. Cytidylate kinase (CMP), EC 2.7.4.25
   ATP + CMP ⇌ ADP + CDP  (cytosol)
   Genes: WP_020527340.1

39. Nucleoside-diphosphate kinase (ATP:CDP), EC 2.7.4.6
   ATP + CDP ⇌ ADP + CTP  (cytosol)
   Genes: WP_020529988.1

40. Nucleoside-triphosphatase (CTP), EC 3.6.1.5
   CTP + H2O → CDP + H+ + Phosphate  (cytosol)
   Genes: WP_020528585.1 or WP_085948296.1

41. Pyruvate kinase(4), EC 2.7.1.40
   CDP + H+ + Phosphoenolpyruvate → CTP + Pyruvate  (cytosol)
   Genes: WP_020530710.1

42. Nucleoside triphosphate pyrophosphorylase (ctp), EC 3.6.1.8
   CTP + H2O → CMP + H+ + Diphosphate  (cytosol)
   Genes: WP_020526587.1 or WP_020527939.1

43. Ribonucleoside-diphosphate reductase (CDP), EC 1.17.4.1
   CDP + Reduced thioredoxin → DCDP + H2O + Oxidized thioredoxin  (cytosol)
   Genes: WP_020527549.1 or WP_020532164.1 or (WP_020527944.1 and WP_020527946.1)

44. Cytidylate kinase (dCMP), EC 2.7.4.25
   ATP + DCMP ⇌ ADP + DCDP  (cytosol)
   Genes: WP_020527340.1

45. Nucleoside-diphosphate kinase (ATP:dCDP), EC 2.7.4.6
   ATP + DCDP ⇌ ADP + DCTP  (cytosol)
   Genes: WP_020529988.1

46. DCTP deaminase, EC 3.5.4.13
   DCTP + H+ + H2O → DUTP + Ammonium  (cytosol)
   Genes: WP_020532067.1

47. DUTP diphosphatase, EC 3.6.1.23
   DUTP + H2O → DUMP + H+ + Diphosphate  (cytosol)
   Genes: WP_020526587.1 or WP_020527172.1

48. 5'-nucleotidase (dUMP), EC 3.1.3.89
   DUMP + H2O → Deoxyuridine + Phosphate  (cytosol)
   Genes: WP_020530704.1 or WP_020531795.1

49. Deoxyuridine kinase (ATP:Deoxyuridine), EC 2.7.1.21
   ATP + Deoxyuridine → ADP + DUMP + H+  (cytosol)
   Genes: WP_020527405.1

50. Thymidylate synthase, EC 2.1.1.45
   DUMP + 5,10-Methylenetetrahydrofolate → 7,8-Dihydrofolate + DTMP  (cytosol)
   Genes: WP_020534011.1

51. DTMP kinase, EC 2.7.4.9
   ATP + DTMP ⇌ ADP + DTDP  (cytosol)

52. Nucleoside-diphosphate kinase (ATP:dTDP), EC 2.7.4.6
   ATP + DTDP ⇌ ADP + DTTP  (cytosol)
   Genes: WP_020529988.1

53. Nucleoside triphosphate pyrophosphorylase (dttp), EC 3.6.1.19
   DTTP + H2O → DTMP + H+ + Diphosphate  (cytosol)
   Genes: WP_020526587.1 or WP_020527172.1

54. 5'-nucleotidase (dTMP), EC 3.1.3.89
   DTMP + H2O → Phosphate + Thymidine  (cytosol)
   Genes: WP_020530704.1 or WP_020531795.1

55. Thymidine kinase (ATP:thymidine), EC 2.7.1.21
   ATP + Thymidine → ADP + DTMP + H+  (cytosol)
   Genes: WP_020527405.1

56. Uridylate kinase (dUMP), EC 2.7.4.9
   ATP + DUMP ⇌ ADP + DUDP  (cytosol)
   Genes: WP_020527340.1 or WP_020528406.1

57. Nucleoside-diphosphate kinase (ATP:dUDP), EC 2.7.4.6
   ATP + DUDP ⇌ ADP + DUTP  (cytosol)
   Genes: WP_020529988.1

58. Nucleoside triphosphate pyrophosphorylase (dctp), EC 3.6.1.65
   DCTP + H2O → DCMP + H+ + Diphosphate  (cytosol)
   Genes: WP_020526587.1 or WP_020527172.1 or WP_020527939.1

59. 5'-nucleotidase (dCMP), EC 3.1.3.89
   DCMP + H2O → Deoxycytidine + Phosphate  (cytosol)
   Genes: WP_020530704.1

60. Deoxycytidine deaminase, EC 3.5.4.5
   Deoxycytidine + H+ + H2O → Deoxyuridine + Ammonium  (cytosol)
   Genes: WP_020528010.1

61. Diguanylate cyclase
   2 GTP → 2 Diphosphate + Cyclic diguanosine monophosphate  (cytosol)
   Genes: WP_020527781.1 or WP_020528121.1 or WP_020528914.1 or WP_020529055.1 or WP_020529074.1 or WP_020530981.1 or WP_020531954.1 or WP_020532265.1 or WP_020533500.1

62. GTP amine hydrolysis (spontaneous)
   GTP + H+ + H2O → Ammonium + XTP  (cytosol)
   Genes: none (spontaneous)

63. Nucleoside triphosphate pyrophosphorylase (xtp), EC 3.6.1.66
   H2O + XTP → H+ + Diphosphate + Xanthosine 5'-phosphate  (cytosol)
   Genes: WP_020528585.1

64. Guanylate cyclase, EC 4.6.1.2
   GTP → 3',5'-Cyclic GMP + Diphosphate  (cytosol)
   Genes: WP_020528672.1 or WP_083925274.1

65. 3',5'-cyclic-nucleotide phosphodiesterase, EC 3.1.4.35
   3',5'-Cyclic GMP + H2O → GMP + H+  (cytosol)
   Genes: WP_083925197.1

66. Linear diguanylate phosphodiesterase
   H2O + 5-Phosphoguanylyl(3->5)guanosine → 2 GMP + H+  (cytosol)

67. Nucleoside-diphosphate kinase (ATP:GDP), EC 2.7.4.6
   ATP + GDP ⇌ ADP + GTP  (cytosol)
   Genes: WP_020529988.1

68. Nucleoside-diphosphate kinase (ATP:UDP), EC 2.7.4.6
   ATP + UDP ⇌ ADP + UTP  (cytosol)
   Genes: WP_020529988.1

69. Nucleoside triphosphate pyrophosphorylase (utp), EC 3.6.1.8
   H2O + UTP → H+ + Diphosphate + UMP  (cytosol)
   Genes: WP_020526587.1

70. Nicotinate-nucleotide adenylyltransferase, EC 2.7.7.18
   ATP + H+ + Nicotinate D-ribonucleotide ⇌ Deamino-NAD+ + Diphosphate  (cytosol)
   Genes: WP_020532406.1

71. 5'-nucleotidase (CMP), EC 3.1.3.91
   CMP + H2O → Cytidine + Phosphate  (cytosol)
   Genes: WP_020530704.1

72. Cytidine deaminase, EC 3.5.4.5
   Cytidine + H+ + H2O → Ammonium + Uridine  (cytosol)
   Genes: WP_020528010.1

73. ATP:cytidine 5'-phosphotransferase, EC 2.7.1.48
   ATP + Cytidine → ADP + CMP + H+  (cytosol)
   Genes: WP_020528587.1

74. Cytidine kinase (GTP), EC 2.7.1.48
   Cytidine + GTP → CMP + GDP + H+  (cytosol)
   Genes: WP_020528587.1

75. 5'-nucleotidase (AMP), EC 3.1.3.5
   AMP + H2O → Adenosine + Phosphate  (cytosol)
   Genes: WP_020530704.1

76. Adenosine kinase, EC 2.7.1.74
   Adenosine + ATP → ADP + AMP + H+  (cytosol)
   Genes: WP_020532298.1 or WP_026210324.1

77. Nucleoside-triphosphatase (GTP), EC 3.6.5.6
   GTP + H2O → GDP + H+ + Phosphate  (cytosol)
   Genes: WP_020528585.1 or WP_085948296.1

78. Nucleoside triphosphate pyrophosphorylase (gtp), EC 3.6.1.8
   GTP + H2O → GMP + H+ + Diphosphate  (cytosol)
   Genes: WP_020526587.1 or WP_020532709.1

79. Nucleoside triphosphate pyrophosphorylase (atp), EC 3.6.1.8
   ATP + H2O → AMP + H+ + Diphosphate  (cytosol)
   Genes: WP_020526587.1

80. Pyruvate kinase(2), EC 2.7.1.40
   H+ + Phosphoenolpyruvate + UDP → Pyruvate + UTP  (cytosol)
   Genes: WP_020530710.1

81. Pyruvate kinase(3), EC 2.7.1.40
   GDP + H+ + Phosphoenolpyruvate → GTP + Pyruvate  (cytosol)
   Genes: WP_020530710.1

82. Ribonucleoside-diphosphate reductase (ADP), EC 1.17.4.1
   ADP + Reduced thioredoxin → DADP + H2O + Oxidized thioredoxin  (cytosol)
   Genes: WP_020527549.1 or WP_020532164.1 or (WP_020527944.1 and WP_020527946.1)

83. Deoxyadenylate kinase, EC 2.7.4.3
   ATP + DAMP ⇌ ADP + DADP  (cytosol)
   Genes: WP_020526104.1 or WP_026210324.1

84. Nucleoside-diphosphate kinase (ATP:dADP), EC 2.7.4.6
   ATP + DADP ⇌ ADP + DATP  (cytosol)
   Genes: WP_020529988.1

85. DATP amine hydrolysis (spontaneous)
   DATP + H+ + H2O → DITP + Ammonium  (cytosol)
   Genes: none (spontaneous)

86. Nucleoside triphosphate pyrophosphorylase (ditp), EC 3.6.1.66
   DITP + H2O → DIMP + H+ + Diphosphate  (cytosol)
   Genes: WP_020526587.1 or WP_020528585.1

87. 5'-nucleotidase (dIMP)
   DIMP + H2O → Deoxyinosine + Phosphate  (cytosol)

88. Nucleoside triphosphate pyrophosphorylase (datp), EC 3.6.1.19
   DATP + H2O → DAMP + H+ + Diphosphate  (cytosol)
   Genes: WP_020526587.1

89. 5'-nucleotidase (dAMP), EC 3.1.3.89
   DAMP + H2O → Deoxyadenosine + Phosphate  (cytosol)
   Genes: WP_020530704.1

90. Ribonucleoside-diphosphate reductase (GDP), EC 1.17.4.1
   GDP + Reduced thioredoxin → DGDP + H2O + Oxidized thioredoxin  (cytosol)
   Genes: WP_020527549.1 or WP_020532164.1 or (WP_020527944.1 and WP_020527946.1)

91. Deoxyguanylate kinase (dGMP:ATP), EC 2.7.4.8
   ATP + DGMP ⇌ ADP + DGDP  (cytosol)
   Genes: WP_020532408.1

92. Nucleoside-diphosphate kinase (ATP:dGDP), EC 2.7.4.6
   ATP + DGDP ⇌ ADP + DGTP  (cytosol)
   Genes: WP_020529988.1

93. Nucleoside triphosphate pyrophosphorylase (dgtp), EC 3.6.1.19
   DGTP + H2O → DGMP + H+ + Diphosphate  (cytosol)
   Genes: WP_020526587.1 or WP_020532709.1

94. 5'-nucleotidase (dGMP), EC 3.1.3.89
   DGMP + H2O → Deoxyguanosine + Phosphate  (cytosol)
   Genes: WP_020530704.1

95. Ribonucleoside-diphosphate reductase (UDP), EC 1.17.4.1
   Reduced thioredoxin + UDP → DUDP + H2O + Oxidized thioredoxin  (cytosol)
   Genes: WP_020527549.1 or WP_020532164.1 or (WP_020527944.1 and WP_020527946.1)

Subsystem: Nucleotide Salvage Pathway